A KEGG organism pathway
Organism: Leucoraja erinaceus (little skate) (Eukaryotes > Animals > other Vertebrates > Cartilaginous fishes)
Projected from a reference pathway through KEGG orthologs, so not all of it need apply to this organism.

Interactions and regulation (reference wiring, genes placed by orthology)
- gng3 group (gng3, gng10, gng13b, gngt1, 129695757 [GNAQ], 129711338 [GNAQ], 129711340 [GNAQ], 129695758 [GNA14], 129711690 [GNB1], 129710490 [GNB3], 129703636 [GNB4], 129712577 [GNB5], 129700157 [GNG2], 129696996 [GNG4], 129700697 [GNG5], 129695691 [GNG7], 129714558 [GNG7], 129714276 [GNG8], 129701014 [GNG12]) activates plcb4a group (plcb4a, 129699288 [PLCB], 129700502 [PLCB], 129715851 [PLCB]).
- Urodilatin activates npr3.
- npr3 activates gnai1 group (gnai1, gng3, gng10, gng13b, gngt1, 129693758 [GNAI], 129704748 [GNAI], 129708880 [GNAI], 129705161 [GNAO], 129711690 [GNB1], 129710490 [GNB3], 129703636 [GNB4], 129712577 [GNB5], 129700157 [GNG2], 129696996 [GNG4], 129700697 [GNG5], 129695691 [GNG7], 129714558 [GNG7], 129714276 [GNG8], 129701014 [GNG12]).
- gnai1 group inhibits adcy7 group (adcy7, adcy5, adcy8, adcy9a, 129710284 [ADCY1], 129711549 [ADCY2], 129699833 [ADCY3], 129699829 [ADCY8]).
- adcy7 group activates 3',5'-Cyclic AMP.
- 3',5'-Cyclic AMP activates 129700701 [PKA]/129714364 [PKA].
- 129703173 [SST]/129715465 [SST] activates sstr1a group (sstr1a, 129715848 [SSTR1], 129713946 [SSTR3], 129706635 [SSTR5]).
- sstr1a group activates gnai1 group.
- gnrh2/129713401 [GNRH] activates 129694328 [GNRHR]/129712771 [GNRHR].
- 129694328 [GNRHR]/129712771 [GNRHR] activates gng3 group and gnas group (gnas, gng3, gng10, gng13b, gngt1, 129711690 [GNB1], 129710490 [GNB3], 129703636 [GNB4], 129712577 [GNB5], 129700157 [GNG2], 129696996 [GNG4], 129700697 [GNG5], 129695691 [GNG7], 129714558 [GNG7], 129714276 [GNG8], 129701014 [GNG12]).
- gnas group activates adcy7 group.
- ucn1/ucn3l activates crhr2.
- crhr2 activates gng3 group, gnai1 group and gnas group.
- 129706137 [GHRHR] activates gnas group.
- 129694014 [NPPC]/129711420 [NPPC] activates npr2/129695485 [NPR2]/129701297 [NPR2] and npr3.
- npr2/129695485 [NPR2]/129701297 [NPR2] activates 3',5'-Cyclic GMP.
- 3',5'-Cyclic GMP activates prkg1b group (prkg1b, prkg2, 129713372 [PRKG1], 129712974 [PRKG2]).
- L-Noradrenaline/L-Adrenaline activates adra1aa/129701623 [ADRA1B]/129703199 [ADRA1D], adra2a group (adra2a, adra2b, adra2c, 129701447 [ADRA2C]) and adrb1/129713251 [ADRB1]/129701665 [ADRB2].
- adrb1/129713251 [ADRB1]/129701665 [ADRB2] activates gnas group and gnai1 group.
- adra2a group activates gnai1 group.
- adra1aa/129701623 [ADRA1B]/129703199 [ADRA1D] activates gng3 group.
- hcrt activates hcrtr2.
- hcrtr2 activates gng3 group and gnas group.
- 129700417 [PRLHR] group (129700417 [PRLHR], 129704066 [PRLHR], 129713294 [PRLHR], si:dkey-202l22.3) activates gng3 group and gnai1 group.
- 129696957 [AGT] activates agtr1a and 129701998 [AGTR2].
- 129701998 [AGTR2] activates gnai1 group.
- gnai1 group activates nos1.
- agtr1a activates gng3 group.
- Dopamine activates drd5a/drd6b/129701654 [DRD1], drd3 group (drd3, drd4-rs, 129694631 [DRD2], 129705542 [DRD4]) and the complex of 129701654 [DRD1] + 129694631 [DRD2].
- drd3 group activates gnai1 group.
- drd5a/drd6b/129701654 [DRD1] activates gnas group.
- 129701654 [DRD1] activates gng3 group.
- 129701654 [DRD1] binds 129694631 [DRD2].
- 129704202 [AVP] activates avpr1aa and avpr2b.1.
- avpr2b.1 activates gng3 group.
- avpr1aa activates gnas group.
- mchr2a/129708392 [MCHR1]/129701452 [MCHR2] activates gng3 group and gnai1 group.
- oxtra activates gng3 group.
- igf1 group (igf1, 129708784 [IGF1], 129705838 [IGF2], 129713780 [IGF2]) activates igf1ra.
- igf1ra activates irs1 group (irs1, irs2b, 129715098 [IRS1], 129702352 [IRS2]).
- irs1 group activates pik3cb group (pik3cb, pik3cd, pik3r3b, 129695104 [PIK3R1_2_3]).
- 129705839 [INS] activates 129711102 [INSR].
- 129711102 [INSR] activates irs1 group.
- 129698831 [GCG] activates gcgra/129706883 [GCGR].
- gcgra/129706883 [GCGR] activates gnas group and gng3 group.
- penkb/pdyn activates oprk1 group (oprk1, oprm1, oprl1, 129709857 [OPRD1]).
- oprk1 group activates gng3 group and gnai1 group.
- 129706301 [TSHB]/129699870 [CGA] activates tshr.
- tshr activates gnas group and gng3 group.
- 129710393 [GH] activates 129695265 [GHR].
- 129695265 [GHR] activates 129695436 [JAK2]/129711208 [JAK2].
- 129695436 [JAK2]/129711208 [JAK2] activates stat5a/129714703 [STAT5B].
- beta-Endorphin activates oprk1 group.
- 129707682 [IAPP] activates calcr/129710262 [RAMP3].
- calcr/129710262 [RAMP3] activates gnas group.
- 129693527 [EPO] activates 129714438 [EPOR].
- 129714438 [EPOR] activates 129695436 [JAK2]/129711208 [JAK2].
- 129703413 [GHSR] activates gnas group and gng3 group.
- fshb/129715136 [FSHB]/129699870 [CGA] activates 129699760 [FSHR].
- 129699760 [FSHR] activates gnas group.
- 3',5'-Cyclic AMP activates rapgef4a.
- 129699870 [CGA] activates 129699625 [LHCGR].
- 129699625 [LHCGR] activates gnas group and gng3 group.
- alpha-Melanotropin/beta-Melanotropin/gamma-Melanotropin activates mc4r/129707420 [MC3R]/129705489 [MC4R].
- mc4r/129707420 [MC3R]/129705489 [MC4R] activates gnas group, gnai1 group and gng3 group.
- Corticotropin activates mc4r/129707420 [MC3R]/129705489 [MC4R].
- ccka/129710035 [CCK] activates cckar/129698438 [CCKAR].
- cckar/129698438 [CCKAR] activates gng3 group and gna12a group (gna12a, gna13a, gng3, gng10, gng13b, gngt1, 129711690 [GNB1], 129710490 [GNB3], 129703636 [GNB4], 129712577 [GNB5], 129700157 [GNG2], 129696996 [GNG4], 129700697 [GNG5], 129695691 [GNG7], 129714558 [GNG7], 129714276 [GNG8], 129701014 [GNG12]).
- gna12a group activates 129704725 [RHOA]/129709875 [RHOA].
- 129713710 [GUCY2C] activates 3',5'-Cyclic GMP.
- 129695436 [JAK2]/129711208 [JAK2] activates stat3/stat5a/129714703 [STAT5B].
- Triiodothyronine activates thrb/129710183 [THRA].
- calca activates calcr.
- calcr activates gnas group, gnai1 group and gng3 group.
- Triiodothyronine activates 129698675 [ITGAV]/129710216 [ITGB3].
- 129698675 [ITGAV]/129710216 [ITGB3] activates plcb4a group and 129707364 [SRC].
- Thyroxine activates 129698675 [ITGAV]/129710216 [ITGB3].
- Calcitonin gene-related peptide 1/Calcitonin gene-related peptide 2 activates calcr.
- Estradiol-17beta activates esr1/esr2a and gper1.
- gper1 activates gnas group.
- esr1/esr2a activates 129707364 [SRC].
- 129707364 [SRC] activates pik3cb group.
- smad1/smad5 activates smad4b.
- pth1a activates pth1r/129710244 [PTH1R].
- pth1r/129710244 [PTH1R] activates gng3 group and gnas group.
- pthlha activates pth1r/129710244 [PTH1R].
- 129703773 [ADIPOQ] activates 129706129 [ADIPOR]/129708805 [ADIPOR].
- 129706129 [ADIPOR]/129708805 [ADIPOR] activates appl1.
- appl1 activates stk11.
- lepr activates 129695436 [JAK2]/129711208 [JAK2].
- mpl activates 129695436 [JAK2]/129711208 [JAK2].

Genes
- pik3cb (129703732): phosphatidylinositol 4,5-bisphosphate 3-kinase catalytic subunit beta isoform [K00922; EC 2.7.1.153]
- pik3cd (129711734): phosphatidylinositol 4,5-bisphosphate 3-kinase catalytic subunit delta isoform [K00922; EC 2.7.1.153]
- dio1 (129701175): type I iodothyronine deiodinase [K01562; EC 1.21.99.4]
- 129695104: phosphoinositide-3-kinase regulatory subunit alpha/beta/delta [K02649]
- pik3r3b (129700904): phosphoinositide-3-kinase, regulatory subunit 3b (gamma) isoform X1 [K02649]
- adra1aa (129713305): adrenoceptor alpha 1Aa [K04135]
- 129701623: adrenergic receptor alpha-1B [K04136]
- 129703199: adrenergic receptor alpha-1D [K04137]
- adra2a (129704075): adrenergic receptor alpha-2A [K04138]
- adra2b (129713187): adrenergic receptor alpha-2A [K04138]
- adra2c (129693889): adrenergic receptor alpha-2C [K04140]
- 129701447: adrenergic receptor alpha-2C [K04140]
- adrb1 (129704037): LOW QUALITY PROTEIN: beta-1 adrenergic receptor [K04141]
- 129713251: adrenergic receptor beta-1 [K04141]
- 129701665: adrenergic receptor beta-2 [K04142]
- 129701654: dopamine receptor D1 [K04144]
- 129694631: LOW QUALITY PROTEIN: D(2) dopamine receptor B-like [K04145]
- drd3 (129702615): dopamine receptor D3 [K04146]
- 129705542: dopamine receptor D4 [K04147]
- drd4-rs (129708026): dopamine receptor D4 [K04147]
- agtr1a (129703332): type-1 angiotensin II receptor [K04166]
- 129701998: angiotensin II receptor type 2 [K04167]
- 129698438: cholecystokinin A receptor [K04194]
- cckar (129698733): cholecystokinin A receptor [K04194]
- 129707420: melanocortin 3 receptor [K04201]
- 129705489: melanocyte-stimulating hormone receptor-like [K04202]
- mc4r (129711028): melanocortin receptor 4 [K04202]
- 129709857: delta-type opioid receptor [K04213]
- oprk1 (129696302): kappa-type opioid receptor [K04214]
- oprm1 (129699390): mu-type opioid receptor [K04215]
- oprl1 (129707529): nociceptin receptor [K04216]
- sstr1a (129700248): somatostatin receptor 1 [K04217]
- 129715848: somatostatin receptor 1 [K04217]
- 129713946: somatostatin receptor 3 [K04219]
- 129706635: somatostatin receptor 5 [K04221]
- avpr1aa (129706386): arginine vasopressin receptor 1A [K04226]
- avpr2b.1 (129706221): arginine vasopressin receptor 2 [K04228]
- oxtra (129704561): oxytocin receptor [K04229]
- hcrtr2 (129697031): hypocretin (orexin) receptor 2 [K04239]
- gper1 (129706640): G-protein coupled estrogen receptor 1 [K04246]
- 129699760: follicle stimulating hormone receptor [K04247]
- 129699625: lutropin-choriogonadotropic hormone receptor [K04248]
- tshr (129700587): thyrotropin receptor [K04249]
- 129694328: gonadotropin-releasing hormone receptor-like [K04280]
- 129712771: gonadotropin-releasing hormone II receptor-like [K04280]
- 129703413: growth hormone secretagogue receptor [K04284]
- 129700417: prolactin releasing hormone receptor [K04314]
- 129704066: prolactin releasing hormone receptor [K04314]
- 129713294: prolactin releasing hormone receptor [K04314]
- si:dkey-202l22.3 (129714290): prolactin releasing hormone receptor [K04314]
- 129708392: melanin-concentrating hormone receptor 1 [K04320]
- 129700701: LOW QUALITY PROTEIN: cAMP-dependent protein kinase catalytic subunit beta-like [K04345; EC 2.7.11.11]
- 129714364: LOW QUALITY PROTEIN: cAMP-dependent protein kinase catalytic subunit alpha-like [K04345; EC 2.7.11.11]
- gna12a (129706639): guanine nucleotide-binding protein subunit alpha-12a [K04346]
- 129701014: guanine nucleotide-binding protein G(I)/G(S)/G(O) subunit gamma-12 [K04347]
- rapgef4a (129698745): rap guanine nucleotide exchange factor 4 [K04351]
- 129695436: tyrosine-protein kinase JAK2-like isoform X1 [K04447; EC 2.7.10.2]
- 129711208: tyrosine-protein kinase JAK2-like [K04447; EC 2.7.10.2]
- smad4b (129712660): mothers against decapentaplegic homolog 4 [K04501]
- 129704725: transforming protein RhoA [K04513]
- 129709875: ras-like GTP-binding protein RHO [K04513]
- 129705839: insulin [K04526]
- 129711102: insulin receptor-like isoform X1 [K04527; EC 2.7.10.1]
- 129705161: guanine nucleotide-binding protein G(o) subunit alpha isoform X1 [K04534]
- 129711690: guanine nucleotide-binding protein G(I)/G(S)/G(T) subunit beta-1 [K04536]
- 129703636: guanine nucleotide-binding protein G(I)/G(S)/G(T) subunit beta-1-like [K04538]
- 129712577: guanine nucleotide-binding protein subunit beta-5 [K04539]
- gng3 (129694751): guanine nucleotide-binding protein G(I)/G(S)/G(O) subunit gamma-3 [K04540]
- 129696996: guanine nucleotide-binding protein G(I)/G(S)/G(O) subunit gamma-4 [K04541]
- 129700697: guanine nucleotide-binding protein G(I)/G(S)/G(O) subunit gamma-5 [K04542]
- 129695691: guanine nucleotide-binding protein G(I)/G(S)/G(O) subunit gamma-7 [K04543]
- 129714558: guanine nucleotide-binding protein G(I)/G(S)/G(O) subunit gamma-7-like [K04543]
- 129714276: guanine nucleotide-binding protein G(I)/G(S)/G(O) subunit gamma-8 [K04544]
- gng10 (129695471): guanine nucleotide-binding protein G(I)/G(S)/G(O) subunit gamma-10 [K04545]
- gng13b (129706686): guanine nucleotide-binding protein G(I)/G(S)/G(O) subunit gamma-13 [K04547]
- gngt1 (129713557): guanine nucleotide-binding protein G(T) subunit gamma-T1 [K04548]
- calcr (129713568): calcitonin receptor [K04576]
- crhr2 (129696112): corticotropin releasing hormone receptor 2 [K04579]
- 129706883: glucagon receptor [K04583]
- gcgra (129708191): glucagon receptor [K04583]
- 129706137: growth hormone releasing hormone receptor [K04584]
- 129710244: parathyroid hormone receptor 1 [K04585]
- pth1r (129716345): parathyroid hormone receptor 1 [K04585]
- 129693758: guanine nucleotide-binding protein G(i) subunit alpha [K04630]
- 129704748: guanine nucleotide-binding protein G(i) subunit alpha [K04630]
- gnai1 (129707792): guanine nucleotide-binding protein G(i) subunit alpha-1 [K04630]
- 129708880: guanine nucleotide-binding protein G(i) subunit alpha [K04630]
- gnas (129707193): guanine nucleotide-binding protein G(s) subunit alpha isoform X1 [K04632]
- 129695757: guanine nucleotide-binding protein G(q) subunit alpha [K04634]
- 129711338: guanine nucleotide-binding protein G(q) subunit alpha [K04634]
- 129711340: guanine nucleotide-binding protein G(q) subunit alpha [K04634]
- 129695758: guanine nucleotide-binding protein subunit alpha-14 [K04636]
- gna13a (129708281): guanine nucleotide-binding protein subunit alpha-13 [K04639]
- amh (129711137): anti-mullerian hormone [K04665]
- bmpr1aa (129713040): bone morphogenetic protein receptor, type IAa [K04673; EC 2.7.11.30]
- 129696580: activin receptor type-1-like [K04675; EC 2.7.11.30]
- 129698809: activin receptor type-1-like isoform X1 [K04675; EC 2.7.11.30]
- 129714766: LOW QUALITY PROTEIN: activin receptor type-1-like [K04675; EC 2.7.11.30]
- smad1 (129703670): mothers against decapentaplegic homolog 1 [K04676]
- stat3 (129710261): signal transducer and activator of transcription 3 [K04692]
- mchr2a (129697389): melanin-concentrating hormone receptor 2 [K05054]
- 129701452: melanin-concentrating hormone receptor 2 [K05054]
- lepr (129701090): leptin receptor [K05062]
- 129714438: erythropoietin receptor [K05079]
- 129695265: growth hormone receptor [K05080]
- mpl (129700801): thrombopoietin receptor [K05082]
- igf1ra (129713499): insulin-like growth factor 1a receptor [K05087; EC 2.7.10.1]
- ccka (129708284): cholecystokinin [K05226]
- 129710035: cholecystokinin [K05226]
- pomca (129699832): proopiomelanocortin a [K05228]
- 129703173: somatostatin-like [K05237]
- 129715465: somatostatin-1A-like [K05237]
- 129704202: arginine vasopressin [K05242]
- hcrt (129710257): hypocretin (orexin) neuropeptide [K05246]
- fshb (129705563): follitropin subunit beta [K05250]
- 129715136: follitropin subunit beta [K05250]
- 129706301: thyrotropin subunit beta [K05251]
- gnrh2 (129703865): gonadotropin-releasing hormone [K05252]
- 129713401: gonadotropin-releasing hormone [K05252]
- trh (129704573): thyrotropin-releasing hormone [K05253]
- ucn3l (129708058): urocortin 2/3 [K05257]
- 129698831: glucagon [K05259]
- pth1a (129705985): parathyroid hormone [K05261]
- 129699398: vasoactive intestinal peptide [K05264]
- mlnr (129702832): motilin receptor [K05266]
- 129693527: erythropoietin-like isoform X1 [K05437]
- 129710393: growth hormone [K05438]
- igf1 (129706324): insulin-like growth factor I [K05459]
- 129708784: insulin-like growth factor 1 [K05459]
- 129710183: thyroid hormone receptor alpha [K05547]
- 129707364: proto-oncogene tyrosine-protein kinase Src-like isoform X1 [K05704; EC 2.7.10.2]
- drd5a (129702716): dopamine receptor D5 [K05840]
- drd6b (129703895): dopamine receptor D5 [K05840]
- plcb4a (129699284): 1-phosphatidylinositol 4,5-bisphosphate phosphodiesterase beta-4 isoform X1 [K05858; EC 3.1.4.11]
- 129699288: LOW QUALITY PROTEIN: 1-phosphatidylinositol 4,5-bisphosphate phosphodiesterase beta-1 [K05858; EC 3.1.4.11]
- 129700502: 1-phosphatidylinositol 4,5-bisphosphate phosphodiesterase beta-2-like [K05858; EC 3.1.4.11]
- 129715851: LOW QUALITY PROTEIN: 1-phosphatidylinositol 4,5-bisphosphate phosphodiesterase beta-1-like [K05858; EC 3.1.4.11]
- 129698675: integrin alpha V [K06487]
- 129710216: integrin beta 3 [K06493]
- irs2b (129698328): insulin receptor substrate 2 [K07187]
- 129702352: insulin receptor substrate 2-A-like [K07187]
- 129703773: adiponectin [K07296]
- 129706129: adiponectin receptor protein 2-like [K07297]
- 129708805: adiponectin receptor protein 1-like [K07297]
- stk11 (129711310): serine/threonine-protein kinase STK11 isoform X1 [K07298; EC 2.7.11.1]
- prkg1b (129704248): cGMP-dependent protein kinase 1 [K07376; EC 2.7.11.12]
- 129713372: cGMP-dependent protein kinase 1-like isoform X1 [K07376; EC 2.7.11.12]
- 129710490: guanine nucleotide-binding protein G(I)/G(S)/G(T) subunit beta-3 [K07825]
- 129700157: guanine nucleotide-binding protein G(I)/G(S)/G(O) subunit gamma-2 [K07826]
- 129707682: islet amyloid polypeptide [K08039]
- 129710284: adenylate cyclase type 1-like [K08041; EC 4.6.1.1]
- adcy7 (129705029): adenylate cyclase type 7 isoform X1 [K08042, K08047; EC 4.6.1.1, 4.6.1.1]
- 129711549: LOW QUALITY PROTEIN: adenylate cyclase type 2-like [K08042; EC 4.6.1.1]
- 129699833: LOW QUALITY PROTEIN: adenylate cyclase type 3-like [K08043; EC 4.6.1.1]
- adcy5 (129699122): adenylate cyclase type 5 isoform X1 [K08045; EC 4.6.1.1]
- adcy8 (129696342): adenylate cyclase type 8 isoform X1 [K08048; EC 4.6.1.1]
- 129699829: adenylate cyclase type 8-like [K08048; EC 4.6.1.1]
- adcy9a (129706900): adenylate cyclase type 9 [K08049; EC 4.6.1.1]
- 129694970: LOW QUALITY PROTEIN: monocarboxylate transporter 10-like [K08187]
- 129702362: monocarboxylate transporter 8-like [K08231]
- thrb (129712305): thyroid hormone receptor beta [K08362]
- 129710262: receptor activity modifying protein 3 [K08449]
- 129699870: glycoprotein hormones alpha chain [K08522]
- esr1 (129699335): estrogen receptor alpha [K08550]
- esr2a (129700080): estrogen receptor beta [K08551]
- appl1 (129704453): DCC-interacting protein 13 alpha [K08733]
- 129707683: solute carrier organic anion transporter family member 1C1-like [K08747]
- 129696957: angiotensinogen [K09821]
- stat5a (129710260): signal transducer and activator of transcription 5A isoform X1 [K11224]
- 129714703: signal transducer and activator of transcription 5B-like isoform X1 [K11224]
- 129713710: guanylyl cyclase C-like [K12320; EC 4.6.1.2]
- 129695485: atrial natriuretic peptide receptor 1 [K12324; EC 4.6.1.2]
- npr2 (129695828): atrial natriuretic peptide receptor 2 [K12324; EC 4.6.1.2]
- 129701297: atrial natriuretic peptide receptor 2-like [K12324; EC 4.6.1.2]
- npr3 (129695839): atrial natriuretic peptide clearance receptor [K12325]
- calca (129705949): calcitonin [K12332]
- 129694014: C-type natriuretic peptide-like [K12336]
- 129711420: C-type natriuretic peptide-like [K12336]
- nos1 (129709305): nitric oxide synthase, brain isoform X1 [K13240; EC 1.14.13.39]
- bmpr1ba (129700744): bone morphogenetic protein receptor type-1B [K13578; EC 2.7.11.30]
- 129705838: insulin-like growth factor 2 [K13769]
- 129713780: insulin-like growth factor 2 [K13769]
- slc40a1 (129698625): solute carrier family 40 member 1 [K14685]
- 129698427: ferroxidase HEPHL1-like [K14735; EC 1.16.3.1]
- pdyn (129707462): proenkephalin-B [K15840]
- irs1 (129703280): insulin receptor substrate 1-B [K16172]
- 129715098: LOW QUALITY PROTEIN: insulin receptor substrate 1-B-like [K16172]
- smad5 (129701764): mothers against decapentaplegic homolog 5 [K16790]
- dio2 (129700037): type II iodothyronine deiodinase [K17904; EC 1.21.99.4]
- penkb (129696284): proenkephalin b [K18832]
- prkg2 (129693307): cGMP-dependent protein kinase 2 [K19477; EC 2.7.11.12]
- 129712974: cGMP-dependent protein kinase 2 isoform X1 [K19477; EC 2.7.11.12]
- pthlha (129706530): parathyroid hormone-related hormone [K22608]
- ucn1 (129696848): urocortin [K23142]

Name of this pathway: Hormone signaling - Leucoraja erinaceus (little skate)
KEGG pathway leri04081
Class: Environmental Information Processing > Signaling molecules and interaction
